Organism: Tarenaya hassleriana
Source: PlantRegMap
Method: promoter motif matches that lie in conserved elements or pass the FunTFBS conservation filter

Targets with a functional binding site (FunTFBS) (23):
LOC104798622, LOC104801953, LOC104802510, LOC104804004, LOC104804373, LOC104804688, LOC104805694, LOC104807359, LOC104807899, LOC104809627, LOC104809831, LOC104813011, LOC104814253, LOC104818371, LOC104818449, LOC104818632, LOC104820591, LOC104820749, LOC104821829, LOC104822074, LOC104823449, LOC104826697, LOC104826774

Targets with a motif in a conserved element (201):
LOC104808965, LOC104808159, LOC104800897, LOC104805892, LOC104816403, LOC104814532, LOC104806161, LOC104823320, LOC104814287, LOC104814902, LOC104819300, LOC104822728, LOC104818505, LOC104821445, LOC104806563, LOC104814286, TRNAN-GUU, LOC104813356, LOC104805946, LOC104802927, LOC104809940, LOC104827077, LOC104822040, LOC104818222, LOC104799956,
LOC104819297, LOC104800423, LOC104824589, LOC104808977, LOC104804096, LOC104800706, LOC104822802, LOC104806946, LOC104810388, LOC104820658, LOC104815723, LOC104803848, LOC104802309, LOC104801705, LOC104804950, LOC104806228, LOC104803061, LOC104825959, LOC104825155, LOC104814860, LOC104811735, LOC104824106, LOC104804912, LOC104803077, LOC104823752,
LOC104804538, LOC104810870, LOC104823277, LOC104822312, LOC104827051, LOC104817526, LOC104799608, LOC104801888, TRNAG-CCC, LOC104818683, LOC104827295, LOC104824810, LOC104822041, LOC104823406, LOC104826631, LOC104808678, LOC104812031, LOC104804172, LOC104826924, LOC104815924, LOC104815510, LOC104823140, LOC104809661, LOC104815854, LOC104804582,
LOC104803712, LOC104820901, LOC104817299, LOC104799342, LOC104813728, LOC104805161, LOC104824247, LOC104802868, LOC104801018, LOC104801290, LOC104812886, LOC104802271, LOC104815342, LOC104811595, LOC104819346, LOC104826712, LOC104819378, LOC104802696, LOC104822473, LOC104827644, LOC104824230, LOC104827367, LOC104825103, LOC104798609, LOC104800979,
LOC104817285, LOC104825311, LOC104799717, LOC104827328, LOC104818114, LOC104824995, LOC104800213, LOC104820190, LOC104823452, LOC104814437, LOC104811394, LOC104816995, LOC104819769, LOC104816284, LOC104817918, LOC104824447, LOC104807164, LOC104816651, LOC104826874, LOC104822175, LOC104815827, LOC104822430, LOC104820539, LOC104811517, LOC104809868,
LOC104804192, LOC104818164, LOC104823481, LOC104810955, LOC104823904, LOC104825963, LOC104825847, LOC104813716, LOC104818643, LOC104807736, LOC104803073, LOC104810883, LOC104825529, LOC104802422, LOC104811006, LOC104825420, LOC104826037, LOC104813885, LOC104813394, LOC104799622, LOC104815431, LOC104805217, LOC104814434, LOC104805329, LOC104802828,
LOC104806354, LOC104812311, LOC104821313, LOC104810535, LOC104813556, LOC104821312, LOC104803312, LOC104812947, LOC104800580, LOC104811029, LOC104807631, LOC104822493, LOC104802695, LOC104805535, LOC104799969, LOC104811305, LOC104808639, LOC104812527, LOC104802481, LOC104802806, LOC104807819, LOC104813425, LOC104827583, LOC104814289, LOC104825042,
LOC104812616, LOC104818634, LOC104822061, LOC104800230, LOC104826160, LOC104824807, LOC104826038, LOC104801526, LOC104818201, LOC104822261, LOC104812207, LOC104811875, LOC104825165, LOC104820396, LOC104813818, LOC104818499, LOC104815216, LOC104827268, LOC104814861, LOC104807911, LOC104808322, LOC104804158, LOC104826159, LOC104801766, LOC104824105,
LOC104816691

Regulon: LOC104802442 targets
Product: LOB domain-containing protein 19
